# beta-Alanine metabolism - Zonotrichia albicollis (white-throated sparrow)
KEGG pathway zab00410
Organism: Zonotrichia albicollis (white-throated sparrow) (Eukaryotes > Animals > Birds > Passeriformes)
The steps and any description are KEGG's general ones. This genome's genes are matched to them by orthology.
Class: Metabolism > Metabolism of other amino acids

[Pyrimidine degradation, uracil => beta-alanine, thymine => 3-aminoisobutanoate (module M00046, complete in this genome)]
1) Uracil <=> 5,6-Dihydrouracil. 5,6-Dihydrouracil + NADP+ <=> Uracil + NADPH + H+ (R00978, EC 1.3.1.2). Catalysed by dihydropyrimidine dehydrogenase (NADP+): DPYD (102066238).
2) 5,6-Dihydrouracil <=> 3-Ureidopropionate. 5,6-Dihydrouracil + H2O <=> 3-Ureidopropionate (R02269, EC 3.5.2.2). Catalysed by dihydropyrimidinase: DPYS (102064052).
3) 3-Ureidopropionate <=> beta-Alanine. 3-Ureidopropionate + H2O <=> beta-Alanine + CO2 + Ammonia (R00905, EC 3.5.1.6). Catalysed by beta-ureidopropionase: UPB1 (102070084).
4) New starting compound: Thymine => (R)-5,6-Dihydrothymine. (R)-5,6-Dihydrothymine + NADP+ <=> Thymine + NADPH + H+ (R01415, EC 1.3.1.2). Catalysed by dihydropyrimidine dehydrogenase (NADP+): DPYD.
5) (R)-5,6-Dihydrothymine => (R)-3-Ureidoisobutyrate. (R)-5,6-Dihydrothymine + H2O <=> (R)-3-Ureidoisobutyrate (R03055, EC 3.5.2.2). Catalysed by dihydropyrimidinase: DPYS.
6) (R)-3-Ureidoisobutyrate => (R)-3-Amino-2-methylpropanoate. (R)-3-Ureidoisobutyrate + H2O <=> (R)-3-Amino-2-methylpropanoate + CO2 + Ammonia (R04666, EC 3.5.1.6). Catalysed by beta-ureidopropionase: UPB1.

[Malonate semialdehyde pathway, propanoyl-CoA => acetyl-CoA (module M00013, partly present)]
1) Propanoyl-CoA <=> Propenoyl-CoA. Electron-transferring flavoprotein + Propanoyl-CoA <=> Reduced electron-transferring flavoprotein + Propenoyl-CoA (R04432, EC 1.3.8.1). Catalysed by butyryl-CoA dehydrogenase: ACADS (102067152). Alternatively: Propanoyl-CoA + Oxygen <=> Propenoyl-CoA + Hydrogen peroxide (R12356, EC 1.3.3.6). Catalysed by acyl-CoA oxidase: ACOX1 (102061913), ACOX3 (102063718).
2) Propenoyl-CoA <=> 3-Hydroxypropionyl-CoA. 3-Hydroxypropionyl-CoA <=> Propenoyl-CoA + H2O (R03045, EC 4.2.1.17). Catalysed by enoyl-CoA hydratase: ECHS1 (102072449); enoyl-CoA hydratase / 3-hydroxyacyl-CoA dehydrogenase / 3,2-trans-enoyl-CoA isomerase: EHHADH (102060514); enoyl-CoA hydratase / long-chain 3-hydroxyacyl-CoA dehydrogenase: HADHA (102070146).
3) 3-Hydroxypropionyl-CoA <=> 3-Hydroxypropanoate. 3-Hydroxypropanoate + CoA <=> 3-Hydroxypropionyl-CoA + H2O (R03158, EC 3.1.2.4). Catalysed by 3-hydroxyisobutyryl-CoA hydrolase: HIBCH (102063417).
4) 3-Hydroxypropanoate <=> 3-Oxopropanoate. Reaction R01608. No gene is listed for this step.
5) 3-Oxopropanoate => Acetyl-CoA. 3-Oxopropanoate + CoA + NAD+ <=> Acetyl-CoA + CO2 + NADH + H+ (R00705, EC 1.2.1.18, 1.2.1.27). Catalysed by malonate-semialdehyde dehydrogenase (acetylating) / methylmalonate-semialdehyde dehydrogenase: ALDH6A1 (102070929). Alternatively: 3-Oxopropanoate + CoA + NADP+ <=> Acetyl-CoA + CO2 + NADPH + H+ (R00706, EC 1.2.1.18). Catalysed by malonate-semialdehyde dehydrogenase (acetylating) / methylmalonate-semialdehyde dehydrogenase: ALDH6A1.

[Further reactions]
- beta-Alanine <=> 3-Oxopropanoate. beta-Alanine + 2-Oxoglutarate <=> 3-Oxopropanoate + L-Glutamate (R00908, EC 2.6.1.19). Catalysed by 4-aminobutyrate aminotransferase / (S)-3-amino-2-methylpropionate transaminase: ABAT (102074832).
- Carnosine => beta-Alanine + L-Histidine. Carnosine + H2O <=> beta-Alanine + L-Histidine (R01166, EC 3.4.13.18, 3.4.13.20). Catalysed by beta-Ala-His dipeptidase: CNDP1 (102061545); cytosolic nonspecific dipeptidase: CNDP2 (102061994).
- beta-Alanyl-N(pi)-methyl-L-histidine => beta-Alanine. beta-Alanyl-N(pi)-methyl-L-histidine + H2O <=> beta-Alanine + N(pi)-Methyl-L-histidine (R03288, EC 3.4.13.20). Catalysed by beta-Ala-His dipeptidase: CNDP1.
- L-Aspartate => beta-Alanine. L-Aspartate <=> beta-Alanine + CO2 (R00489, EC 4.1.1.11, 4.1.1.15). Catalysed by glutamate decarboxylase: GAD2 (102067640), GAD1 (102066471); sulfinoalanine decarboxylase / aspartate 1-decarboxylase: CSAD (102068913), GADL1 (102069448).
- Malonyl-CoA => Acetyl-CoA. Malonyl-CoA <=> Acetyl-CoA + CO2 (R00233, EC 4.1.1.9). Catalysed by malonyl-CoA decarboxylase: MLYCD (102075385).
- Spermine => Spermidine + 3-Aminopropanal. Spermine + Oxygen + H2O <=> Spermidine + 3-Aminopropanal + Hydrogen peroxide (R09076, EC 1.5.3.16). Catalysed by spermine oxidase: SMOX (102069378).
- 3-Aminopropanal => beta-Alanine. 3-Aminopropanal + NAD+ + H2O <=> beta-Alanine + NADH + H+ (R00904, EC 1.2.1.3, 1.2.1.5). Catalysed by aldehyde dehydrogenase (NAD+): 102061910, ALDH2 (102073427), 102074172; aldehyde dehydrogenase (NAD(P)+): ALDH3B1 (102071679); aldehyde dehydrogenase family 9 member A1: ALDH9A1 (102074492); aldehyde dehydrogenase family 7 member A1: ALDH7A1 (102066920).
- 4-Aminobutyraldehyde => 4-Aminobutanoate. 4-Aminobutyraldehyde + NAD+ + H2O <=> 4-Aminobutanoate + NADH + H+ (R02549, EC 1.2.1.3). Catalysed by aldehyde dehydrogenase (NAD+): 102061910, ALDH2, 102074172; aldehyde dehydrogenase family 9 member A1: ALDH9A1; aldehyde dehydrogenase family 7 member A1: ALDH7A1.
- 1,3-Diaminopropane => 3-Aminopropanal. 1,3-Diaminopropane + Oxygen + H2O <=> 3-Aminopropanal + Ammonia + Hydrogen peroxide (R03139, EC 1.4.3.21). Catalysed by primary-amine oxidase: 102061063.

[Modules complete in this genome]
- Pyrimidine degradation, uracil => beta-alanine, thymine => 3-aminoisobutanoate (M00046)
